Pathway: Pyrimidine metabolism - Serratia fonticola GS2
KEGG pathway sfg00240
Organism: Serratia fonticola GS2 (Prokaryotes > Bacteria > Enterobacteria > Serratia)
Derived from the reference map by orthology, which does not show that the pathway is active here.
Class: Metabolism > Nucleotide metabolism

## De novo pyrimidine biosynthesis, glutamine (+ PRPP) => UMP (module M00051, complete in this genome)
(1) L-Glutamine => Carbamoyl phosphate. 2 ATP + L-Glutamine + HCO3- + H2O <=> 2 ADP + Orthophosphate + L-Glutamate + Carbamoyl phosphate (R00575, EC 6.3.5.5). Catalysed by carbamoyl-phosphate synthase large subunit: carB (AV650_07375); carbamoyl-phosphate synthase small subunit: AV650_07370.
(2) Carbamoyl phosphate => N-Carbamoyl-L-aspartate. Carbamoyl phosphate + L-Aspartate <=> Orthophosphate + N-Carbamoyl-L-aspartate (R01397, EC 2.1.3.2). Catalysed by aspartate carbamoyltransferase catalytic subunit: AV650_06225; aspartate carbamoyltransferase regulatory subunit: AV650_06220.
(3) N-Carbamoyl-L-aspartate <=> (S)-Dihydroorotate. (S)-Dihydroorotate + H2O <=> N-Carbamoyl-L-aspartate (R01993, EC 3.5.2.3). Catalysed by dihydroorotase: AV650_00325, AV650_27165, AV650_14600.
(4) (S)-Dihydroorotate <=> Orotate. (S)-Dihydroorotate + Quinone <=> Orotate + Hydroquinone (R01868, EC 1.3.5.2). Catalysed by dihydroorotate dehydrogenase: AV650_13435.
(5) Orotate + 5-Phospho-alpha-D-ribose 1-diphosphate <=> Orotidine 5'-phosphate. Orotidine 5'-phosphate + Diphosphate <=> Orotate + 5-Phospho-alpha-D-ribose 1-diphosphate (R01870, EC 2.4.2.10). Catalysed by orotate phosphoribosyltransferase: pyrE (AV650_03465).
(6) Orotidine 5'-phosphate => UMP. Orotidine 5'-phosphate <=> UMP + CO2 (R00965, EC 4.1.1.23). Catalysed by orotidine-5'-phosphate decarboxylase: AV650_17740.

## Pyrimidine deoxyribonucleotide biosynthesis, UDP => dTTP (module M00938, complete in this genome)
(1) UDP => dUDP. dUDP + Thioredoxin disulfide + H2O <=> Thioredoxin + UDP (R02018, EC 1.17.4.1). Catalysed by ribonucleoside-diphosphate reductase alpha chain: AV650_21110, AV650_24125; ribonucleoside-diphosphate reductase beta chain: AV650_21115, AV650_24130.
(2) dUDP <=> dUTP. ATP + dUDP <=> ADP + dUTP (R02331, EC 2.7.4.6). Catalysed by nucleoside-diphosphate kinase: AV650_23465.
(3) dUTP => dUMP. dUTP + H2O <=> dUMP + Diphosphate (R02100, EC 3.6.1.23). Catalysed by dUTP diphosphatase: AV650_03475.
(4) dUMP => dTMP. dUMP + 5,10-Methylenetetrahydrofolate <=> Dihydrofolate + dTMP (R02101, EC 2.1.1.45). Catalysed by thymidylate synthase: AV650_24710.
(5) dTMP => dTDP. ATP + dTMP <=> ADP + dTDP (R02094, EC 2.7.4.9). Catalysed by dTMP kinase: AV650_14670.
(6) dTDP <=> dTTP. ATP + dTDP <=> ADP + dTTP (R02093, EC 2.7.4.6). Catalysed by nucleoside-diphosphate kinase: AV650_23465.

## Pyrimidine ribonucleotide biosynthesis, UMP => UDP/UTP,CDP/CTP (module M00052, complete in this genome)
(1) UMP <=> UDP. ATP + UMP <=> ADP + UDP (R00158, EC 2.7.4.22). Catalysed by uridylate kinase: AV650_24495.
(2) UDP <=> UTP. ATP + UDP <=> ADP + UTP (R00156, EC 2.7.4.6). Catalysed by nucleoside-diphosphate kinase: AV650_23465.
(3) UTP => CTP. ATP + UTP + Ammonia <=> ADP + Orthophosphate + CTP (R00571, EC 6.3.4.2). Catalysed by CTP synthase: pyrG (AV650_07925). Alternatively: ATP + UTP + L-Glutamine + H2O <=> ADP + Orthophosphate + CTP + L-Glutamate (R00573, EC 6.3.4.2). Catalysed by CTP synthase: pyrG.
(4) CTP <=> CDP. ATP + CDP <=> ADP + CTP (R00570, EC 2.7.4.6). Catalysed by nucleoside-diphosphate kinase: AV650_23465.

## Deoxyribonucleotide biosynthesis, ADP/GDP/CDP/UDP => dATP/dGTP/dCTP/dUTP (module M00053, complete in this genome)
(1) ADP => dADP. dADP + Thioredoxin disulfide + H2O <=> Thioredoxin + ADP (R02017, EC 1.17.4.1). Catalysed by ribonucleoside-diphosphate reductase alpha chain: AV650_21110, AV650_24125; ribonucleoside-diphosphate reductase beta chain: AV650_21115, AV650_24130.
(2) dADP => dATP. ATP + dADP <=> ADP + dATP (R01137, EC 2.7.4.6). Catalysed by nucleoside-diphosphate kinase: AV650_23465.
(3) New starting compound: GDP => dGDP. dGDP + Thioredoxin disulfide + H2O <=> GDP + Thioredoxin (R02019, EC 1.17.4.1). Catalysed by ribonucleoside-diphosphate reductase alpha chain: AV650_21110, AV650_24125; ribonucleoside-diphosphate reductase beta chain: AV650_21115, AV650_24130.
(4) dGDP => dGTP. ATP + dGDP <=> ADP + dGTP (R01857, EC 2.7.4.6). Catalysed by nucleoside-diphosphate kinase: AV650_23465.
(5) New starting compound: CDP => dCDP. dCDP + Thioredoxin disulfide + H2O <=> Thioredoxin + CDP (R02024, EC 1.17.4.1). Catalysed by ribonucleoside-diphosphate reductase alpha chain: AV650_21110, AV650_24125; ribonucleoside-diphosphate reductase beta chain: AV650_21115, AV650_24130.
(6) dCDP <=> dCTP. ATP + dCDP <=> ADP + dCTP (R02326, EC 2.7.4.6). Catalysed by nucleoside-diphosphate kinase: AV650_23465.
(7) New starting compound: UDP => dUDP. Reaction R02018 (AV650_21110, AV650_24125, AV650_21115, AV650_24130), as in step 1 of module M00938.
(8) dUDP <=> dUTP. Reaction R02331 (AV650_23465), as in step 2 of module M00938.

## Further reactions
- 5,6-Dihydrouracil <=> 3-Ureidopropionate. 5,6-Dihydrouracil + H2O <=> 3-Ureidopropionate (R02269, EC 3.5.2.2). Catalysed by dihydropyrimidinase: AV650_13930.
- (R)-5,6-Dihydrothymine <=> (R)-3-Ureidoisobutyrate. (R)-5,6-Dihydrothymine + H2O <=> (R)-3-Ureidoisobutyrate (R03055, EC 3.5.2.2). Catalysed by dihydropyrimidinase: AV650_13930.
- 3-Oxopropanoate => 3-Hydroxypropanoate. 3-Hydroxypropanoate + NADP+ <=> 3-Oxopropanoate + NADPH + H+ (R09289, EC 1.1.1.-). Catalysed by 3-hydroxy acid dehydrogenase / malonic semialdehyde reductase: AV650_16430.
- UMP => Uridine. UMP + H2O <=> Uridine + Orthophosphate (R00963, EC 3.1.3.5). Catalysed by 5'-nucleotidase: AV650_10985; 5'/3'-nucleotidase: surE (AV650_08120); 5'-nucleotidase / UDP-sugar diphosphatase: ushA (AV650_10100).
- Uridine => UMP. ATP + Uridine <=> ADP + UMP (R00964, EC 2.7.1.48). Catalysed by uridine kinase: AV650_12590.
- Uracil <=> Pseudouridine 5'-phosphate. Uracil + D-Ribose 5-phosphate <=> Pseudouridine 5'-phosphate + H2O (R01055, EC 4.2.1.70). Catalysed by pseudouridylate synthase: AV650_16470.
- UMP => Uracil. UMP + H2O <=> Uracil + D-Ribose 5-phosphate (R12955, EC 3.2.2.10). Catalysed by pyrimidine/purine-5'-nucleotide nucleosidase: AV650_24595.
- Uridine => UMP. UTP + Uridine <=> UDP + UMP (R00967). Catalysed by uridine kinase: AV650_12590.
- Uridine => UMP. GTP + Uridine <=> GDP + UMP (R00968, EC 2.7.1.48). Catalysed by uridine kinase: AV650_12590.
- Uridine => UMP. ITP + Uridine <=> IDP + UMP (R00970). Catalysed by uridine kinase: AV650_12590.
- Uridine => Uracil. Uridine + H2O <=> Uracil + D-Ribose (R01080, EC 3.2.2.3). Catalysed by pyrimidine-specific ribonucleoside hydrolase: AV650_10885; non-specific riboncleoside hydrolase: AV650_03985; inosine/uridine nucleosidase: rihB (AV650_00420), rihB (AV650_27260).
- Uridine <=> Uracil. Uridine + Orthophosphate <=> Uracil + alpha-D-Ribose 1-phosphate (R01876, EC 2.4.2.2, 2.4.2.3). Catalysed by pyrimidine-nucleoside phosphorylase: deoA (AV650_25890); uridine phosphorylase: AV650_01315, AV650_10770; purine/pyrimidine-nucleoside phosphorylase: AV650_09580.
- Uridine => UMP. dGTP + Uridine <=> dGDP + UMP (R01880). Catalysed by uridine kinase: AV650_12590.
- Uridine => UMP. dTTP + Uridine <=> dTDP + UMP (R02097). Catalysed by uridine kinase: AV650_12590.
- Uridine => UMP. dCTP + Uridine <=> dCDP + UMP (R02327). Catalysed by uridine kinase: AV650_12590.
- Uridine => UMP. dUTP + Uridine <=> dUDP + UMP (R02332). Catalysed by uridine kinase: AV650_12590.
- dUMP => dUDP. ATP + dUMP <=> ADP + dUDP (R02098, EC 2.7.4.9). Catalysed by dTMP kinase: AV650_14670.
- dUMP => Deoxyuridine. dUMP + H2O <=> Deoxyuridine + Orthophosphate (R02102, EC 3.1.3.5, 3.1.3.89). Catalysed by 5'-nucleotidase: AV650_10985; 5'/3'-nucleotidase: surE; 5'-deoxynucleotidase: AV650_21335; 5'-nucleotidase / UDP-sugar diphosphatase: ushA.
- Deoxyuridine => dUMP. ATP + Deoxyuridine <=> ADP + dUMP (R02099, EC 2.7.1.21). Catalysed by thymidine kinase: AV650_18080.
- Deoxyuridine <=> Uracil. Deoxyuridine + Orthophosphate <=> Uracil + 2-Deoxy-D-ribose 1-phosphate (R02484, EC 2.4.2.2, 2.4.2.3, 2.4.2.4). Catalysed by pyrimidine-nucleoside phosphorylase: deoA; uridine phosphorylase: AV650_01315, AV650_10770; thymidine phosphorylase: AV650_06885.
- dTMP => Thymidine. dTMP + H2O <=> Thymidine + Orthophosphate (R01569, EC 3.1.3.5, 3.1.3.89). Catalysed by 5'-nucleotidase: AV650_10985; 5'/3'-nucleotidase: surE; 5'-deoxynucleotidase: AV650_21335; 5'-nucleotidase / UDP-sugar diphosphatase: ushA.
- Thymidine => dTMP. ATP + Thymidine <=> ADP + dTMP (R01567, EC 2.7.1.21). Catalysed by thymidine kinase: AV650_18080.
- dTMP => Thymine. dTMP + H2O <=> Thymine + 2-Deoxy-D-ribose 1-phosphate (R12956, EC 3.2.2.10). Catalysed by pyrimidine/purine-5'-nucleotide nucleosidase: AV650_24595.
- Thymidine <=> Thymine + 2-Deoxy-D-ribose 1-phosphate. Thymidine + Orthophosphate <=> Thymine + 2-Deoxy-D-ribose 1-phosphate (R01570, EC 2.4.2.2, 2.4.2.4). Catalysed by pyrimidine-nucleoside phosphorylase: deoA; thymidine phosphorylase: AV650_06885; purine/pyrimidine-nucleoside phosphorylase: AV650_09580.
- dTTP => dTMP. dTTP + H2O <=> dTMP + Diphosphate (R11323, EC 3.6.1.9, 3.6.1.-). Catalysed by nucleoside triphosphate diphosphatase: mazG (AV650_07920); nucleoside triphosphate pyrophosphatase: AV650_00510, AV650_27350.
- UTP => UMP. UTP + H2O <=> UMP + Diphosphate (R00662, EC 3.6.1.9, 3.6.1.-). Catalysed by nucleoside triphosphate diphosphatase: mazG; nucleoside triphosphate pyrophosphatase: AV650_00510, AV650_27350; UTP pyrophosphatase: AV650_26830.
- UTP => dUTP. UTP + Formate <=> dUTP + CO2 + H2O (R11635, EC 1.1.98.6). Catalysed by ribonucleoside-triphosphate reductase (formate): AV650_06160.
- CTP => CMP. CTP + H2O <=> CMP + Diphosphate (R00515, EC 3.6.1.65, 3.6.1.9, 3.6.1.-). Catalysed by nucleoside triphosphate diphosphatase: mazG; nucleoside triphosphate pyrophosphatase: AV650_00510, AV650_27350; (d)CTP diphosphatase: AV650_18140.
- CMP => Cytosine. CMP + H2O <=> Cytosine + D-Ribose 5-phosphate (R00510, EC 3.2.2.10). Catalysed by pyrimidine/purine-5'-nucleotide nucleosidase: AV650_24595.
- Cytosine => Uracil. Cytosine + H2O <=> Uracil + Ammonia (R00974, EC 3.5.4.1). Catalysed by cytosine/creatinine deaminase: AV650_04805.
- Cytosine <=> Cytidine. Cytidine + Orthophosphate <=> Cytosine + alpha-D-Ribose 1-phosphate (R02296, EC 2.4.2.2). Catalysed by pyrimidine-nucleoside phosphorylase: deoA; purine/pyrimidine-nucleoside phosphorylase: AV650_09580.
- Cytidine => CMP. ATP + Cytidine <=> ADP + CMP (R00513, EC 2.7.1.48). Catalysed by uridine kinase: AV650_12590.
- CMP => Cytidine. CMP + H2O <=> Cytidine + Orthophosphate (R00511, EC 3.1.3.5). Catalysed by 5'-nucleotidase: AV650_10985; 5'/3'-nucleotidase: surE; 5'-nucleotidase / UDP-sugar diphosphatase: ushA.
- Cytidine => CMP. UTP + Cytidine <=> UDP + CMP (R00516). Catalysed by uridine kinase: AV650_12590.
- CMP <=> CDP. ATP + CMP <=> ADP + CDP (R00512, EC 2.7.4.25). Catalysed by CMP/dCMP kinase: AV650_13275.
- dCTP => dCMP. dCTP + H2O <=> dCMP + Diphosphate (R01668, EC 3.6.1.65). Catalysed by (d)CTP diphosphatase: AV650_18140.
- dCMP => Deoxycytidine. dCMP + H2O <=> Deoxycytidine + Orthophosphate (R01664, EC 3.1.3.5, 3.1.3.89). Catalysed by 5'-nucleotidase: AV650_10985; 5'/3'-nucleotidase: surE; 5'-deoxynucleotidase: AV650_21335; 5'-nucleotidase / UDP-sugar diphosphatase: ushA.
- dCMP <=> dCDP. ATP + dCMP <=> ADP + dCDP (R01665, EC 2.7.4.25). Catalysed by CMP/dCMP kinase: AV650_13275.
- 2'-Deoxy-5-hydroxymethylcytidine-5'-diphosphate => 2'-Deoxy-5-hydroxymethylcytidine-5'-triphosphate. 2'-Deoxy-5-hydroxymethylcytidine-5'-diphosphate + ATP <=> 2'-Deoxy-5-hydroxymethylcytidine-5'-triphosphate + ADP (R00139, EC 2.7.4.6). Catalysed by nucleoside-diphosphate kinase: AV650_23465.
- Deoxycytidine => Deoxyuridine. Deoxycytidine + H2O <=> Deoxyuridine + Ammonia (R02485, EC 3.5.4.5). Catalysed by cytidine deaminase: AV650_12535.
- dCTP => dUTP. dCTP + H2O <=> dUTP + Ammonia (R02325, EC 3.5.4.13). Catalysed by dCTP deaminase: AV650_12595.
- Cytidine => CMP. GTP + Cytidine <=> GDP + CMP (R00517, EC 2.7.1.48). Catalysed by uridine kinase: AV650_12590.
- Cytidine => CMP. dATP + Cytidine <=> dADP + CMP (R01548). Catalysed by uridine kinase: AV650_12590.
- Cytidine => Uridine. Cytidine + H2O <=> Uridine + Ammonia (R01878, EC 3.5.4.5). Catalysed by cytidine deaminase: AV650_12535.
- Cytidine => CMP. dGTP + Cytidine <=> dGDP + CMP (R02091). Catalysed by uridine kinase: AV650_12590.
- Cytidine => Cytosine. Cytidine + H2O <=> Cytosine + D-Ribose (R02137, EC 3.2.2.8). Catalysed by pyrimidine-specific ribonucleoside hydrolase: AV650_10885; non-specific riboncleoside hydrolase: AV650_03985.
- Cytidine => CMP. dCTP + Cytidine <=> dCDP + CMP (R02371). Catalysed by uridine kinase: AV650_12590.
- Cytidine => CMP. dUTP + Cytidine <=> dUDP + CMP (R02372). Catalysed by uridine kinase: AV650_12590.
- CTP => dCTP. CTP + Formate <=> dCTP + CO2 + H2O (R11636, EC 1.1.98.6). Catalysed by ribonucleoside-triphosphate reductase (formate): AV650_06160.
- 5-Methylcytosine => Thymine. 5-Methylcytosine + H2O <=> Thymine + Ammonia (R01411, EC 3.5.4.1). Catalysed by cytosine/creatinine deaminase: AV650_04805.
- Pseudouridine => Pseudouridine 5'-phosphate. ATP + Pseudouridine <=> ADP + Pseudouridine 5'-phosphate (R03315, EC 2.7.1.83). Catalysed by pseudouridine kinase: AV650_16465.
- 2',3'-Cyclic UMP => 3'-UMP. 2',3'-Cyclic UMP + H2O <=> 3'-UMP (R03538, EC 3.1.4.16). Catalysed by 2',3'-cyclic-nucleotide 2'-phosphodiesterase / 3'-nucleotidase: AV650_04390, cpdB (AV650_05765), cpdB (AV650_25895).
- 3'-UMP => Uridine. 3'-UMP + H2O <=> Uridine + Orthophosphate (R01877, EC 3.1.3.6). Catalysed by 2',3'-cyclic-nucleotide 2'-phosphodiesterase / 3'-nucleotidase: AV650_04390, cpdB; 5'/3'-nucleotidase: surE.
- 2',3'-Cyclic CMP => 3'-CMP. 2',3'-Cyclic CMP + H2O <=> 3'-CMP (R03929, EC 3.1.4.16). Catalysed by 2',3'-cyclic-nucleotide 2'-phosphodiesterase / 3'-nucleotidase: AV650_04390, cpdB.
- 3'-CMP => Cytidine. 3'-CMP + H2O <=> Cytidine + Orthophosphate (R02370, EC 3.1.3.6). Catalysed by 2',3'-cyclic-nucleotide 2'-phosphodiesterase / 3'-nucleotidase: AV650_04390, cpdB; 5'/3'-nucleotidase: surE.

## Modules complete in this genome
- De novo pyrimidine biosynthesis, glutamine (+ PRPP) => UMP (M00051)
- Pyrimidine ribonucleotide biosynthesis, UMP => UDP/UTP,CDP/CTP (M00052)
- Deoxyribonucleotide biosynthesis, ADP/GDP/CDP/UDP => dATP/dGTP/dCTP/dUTP (M00053)
- Pyrimidine deoxyribonucleotide biosynthesis, UDP => dTTP (M00938)
